Lipoprotein biosynthesis (signal peptide cleavage) in Tepidibacillus fermentans

Class: Protein modification. Proteins placed by automatic annotation (unreviewed entries).

Other members. Genes: lspA (EDD72_10155, A0A4R3KKH8)
